Arginine biosynthesis in Pseudorhodoplanes sinuspersici RIPI110

Genome GCF_002119765.1 (Alphaproteobacteria); 12 of 12 orthologous groups present.

- ArgA, N-acetylglutamate synthase (COG1246; EC 2.3.1.1): CAK95_RS04745 (WP_086086893.1, 169 aa), CAK95_RS08945 (WP_086087601.1, 149 aa)
  L-glutamate + acetyl-CoA = N-acetyl-L-glutamate + CoA + H(+)
- ArgJ, Glutamate N-acetyltransferase (ornithine transacetylase) (COG1364; EC 2.3.1.1;EC 2.3.1.35): CAK95_RS10460 (WP_086087866.1, 413 aa)
  L-glutamate + acetyl-CoA = N-acetyl-L-glutamate + CoA + H(+); N(2)-acetyl-L-ornithine + L-glutamate = N-acetyl-L-glutamate + L-ornithine
- ArgB, N-acetylglutamate kinase (COG0548; EC 2.7.2.8): CAK95_RS12175 (WP_086088161.1, 291 aa)
  N-acetyl-L-glutamate + ATP = N-acetyl-L-glutamyl 5-phosphate + ADP
- ArgC, N-acetyl-gamma-glutamylphosphate reductase (COG0002; EC 1.2.1.38): CAK95_RS24825 (WP_086090351.1, 352 aa)
  N-acetyl-L-glutamate 5-semialdehyde + phosphate + NADP(+) = N-acetyl-L-glutamyl 5-phosphate + NADPH + H(+)
- ArgD, Acetylornithine aminotransferase (COG0160; EC 2.6.1.11): CAK95_RS03670 (WP_245303613.1, 435 aa)
  N(2)-acetyl-L-ornithine + 2-oxoglutarate = N-acetyl-L-glutamate 5-semialdehyde + L-glutamate
- ArgD, Acetylornithine aminotransferase (COG4992; EC 2.6.1.11;EC 2.6.1.17): CAK95_RS04530 (WP_086086855.1, 468 aa), CAK95_RS05855 (WP_086091215.1, 400 aa), CAK95_RS21485 (WP_086089777.1, 418 aa)
  N(2)-acetyl-L-ornithine + 2-oxoglutarate = N-acetyl-L-glutamate 5-semialdehyde + L-glutamate; N-succinyl-(2S,6S)-2,6-diaminopimelate + 2-oxoglutarate = (S)-2-succinylamino-6-oxoheptanedioate + L-glutamate
- ArgE, Acetylornithine deacetylase (COG0624; EC 3.5.1.16): CAK95_RS01185 (WP_086086169.1, 423 aa), CAK95_RS02805 (WP_086086441.1, 385 aa), CAK95_RS15045 (WP_086088636.1, 417 aa), CAK95_RS16860 (WP_086088953.1, 394 aa), CAK95_RS18770 (WP_086091510.1, 464 aa), CAK95_RS23530 (WP_086090125.1, 421 aa), CAK95_RS26730 (WP_086090719.1, 426 aa)
  N(2)-acetyl-L-ornithine + H2O = L-ornithine + acetate
- CarA, Carbamoylphosphate synthase small subunit (COG0505; EC 6.3.5.5): CAK95_RS13835 (WP_086088437.1, 397 aa)
  hydrogencarbonate + L-glutamine + 2 ATP + H2O = carbamoyl phosphate + L-glutamate + 2 ADP + phosphate + 2 H(+)
- CarB, Carbamoylphosphate synthase large subunit (COG0458; EC 6.3.5.5): CAK95_RS13795 (WP_086088433.1, 1147 aa)
  hydrogencarbonate + L-glutamine + 2 ATP + H2O = carbamoyl phosphate + L-glutamate + 2 ADP + phosphate + 2 H(+)
- ArgF, Ornithine carbamoyltransferase (COG0078; EC 2.1.3.3): CAK95_RS05850 (WP_086087079.1, 310 aa)
  carbamoyl phosphate + L-ornithine = L-citrulline + phosphate + H(+)
- ArgG, Argininosuccinate synthase (COG0137; EC 6.3.4.5): CAK95_RS07970 (WP_086091275.1, 413 aa)
  L-citrulline + L-aspartate + ATP = 2-(N(omega)-L-arginino)succinate + AMP + diphosphate + H(+)
- ArgH, Argininosuccinate lyase (COG0165; EC 4.3.2.1): CAK95_RS12070 (WP_086088144.1, 463 aa)
  2-(N(omega)-L-arginino)succinate = fumarate + L-arginine
